Betaine biosynthesis via choline pathway in Cyprinodon variegatus

Class: Amine and polyamine biosynthesis. Proteins placed by automatic annotation (unreviewed entries).

Sub-pathway: betaine aldehyde from choline (cytochrome c reductase route)
Step 1 of 1: choline dehydrogenase (EC 1.1.99.1). Genes: ENSCVAG00000001473.1 (A0A3Q2C7C1)
  choline + A = betaine aldehyde + AH2 [RHEA:17433]
